# Thiamine metabolism - Marinobacter similis
KEGG pathway msx00730
Organism: Marinobacter similis (Prokaryotes > Bacteria > other Gammaproteobacteria > Marinobacter)
Projected from a reference pathway through KEGG orthologs, so not all of it need apply to this organism.
Class: Metabolism > Metabolism of cofactors and vitamins

Thiamine biosynthesis, archaea, AIR (+ NAD+) => TMP/TPP (module M00896, partly present)
(1) Glycine + NAD+ => ADP-5-ethyl-4-methylthiazole-2-carboxylate. Reaction R12026. No gene is listed for this step.
(2) ADP-5-ethyl-4-methylthiazole-2-carboxylate => 2-(2-Carboxy-4-methylthiazol-5-yl)ethyl phosphate. Reaction R10711. No gene is listed for this step.
(3) New starting compound: Aminoimidazole ribotide => 4-Amino-2-methyl-5-(phosphooxymethyl)pyrimidine. Reaction R03472. No gene is listed for this step.
(4) 4-Amino-2-methyl-5-(phosphooxymethyl)pyrimidine => 4-Amino-5-hydroxymethyl-2-methylpyrimidine diphosphate. ATP + 4-Amino-2-methyl-5-(phosphooxymethyl)pyrimidine <=> ADP + 4-Amino-5-hydroxymethyl-2-methylpyrimidine diphosphate (R04509, EC 2.7.4.7). Catalysed by hydroxymethylpyrimidine/phosphomethylpyrimidine kinase: AU14_11985.
(5) 4-Amino-5-hydroxymethyl-2-methylpyrimidine diphosphate + 2-(2-Carboxy-4-methylthiazol-5-yl)ethyl phosphate => Thiamin monophosphate. 4-Amino-5-hydroxymethyl-2-methylpyrimidine diphosphate + 2-(2-Carboxy-4-methylthiazol-5-yl)ethyl phosphate <=> Thiamin monophosphate + Diphosphate + CO2 (R10712, EC 2.5.1.3). Catalysed by thiamine-phosphate pyrophosphorylase: AU14_11980.
(6) Thiamin monophosphate => Thiamin diphosphate. ATP + Thiamin monophosphate <=> ADP + Thiamin diphosphate (R00617, EC 2.7.4.16). Catalysed by thiamine-monophosphate kinase: AU14_14020.

Thiamine salvage pathway, HMP/HET => TMP (module M00899, partly present)
(1) 5-(2-Hydroxyethyl)-4-methylthiazole => 4-Methyl-5-(2-phosphooxyethyl)thiazole. Reaction R04448. No gene is listed for this step.
(2) New starting compound: 4-Amino-5-hydroxymethyl-2-methylpyrimidine => 4-Amino-2-methyl-5-(phosphooxymethyl)pyrimidine. ATP + 4-Amino-5-hydroxymethyl-2-methylpyrimidine <=> ADP + 4-Amino-2-methyl-5-(phosphooxymethyl)pyrimidine (R03471, EC 2.7.1.49). Catalysed by hydroxymethylpyrimidine/phosphomethylpyrimidine kinase: AU14_11985.
(3) 4-Amino-2-methyl-5-(phosphooxymethyl)pyrimidine => 4-Amino-5-hydroxymethyl-2-methylpyrimidine diphosphate. Reaction R04509 (AU14_11985), as in step 4 of module M00896.
(4) 4-Amino-5-hydroxymethyl-2-methylpyrimidine diphosphate + 4-Methyl-5-(2-phosphooxyethyl)thiazole => Thiamin monophosphate. 4-Amino-5-hydroxymethyl-2-methylpyrimidine diphosphate + 4-Methyl-5-(2-phosphooxyethyl)thiazole <=> Diphosphate + Thiamin monophosphate (R03223, EC 2.5.1.3). Catalysed by thiamine-phosphate pyrophosphorylase: AU14_11980.

Further reactions
  1-Deoxy-D-xylulose 5-phosphate + Iminoglycine + Thiocarboxy-[sulfur-carrier protein] => 2-[(2R,5Z)-2-Carboxy-4-methylthiazol-5(2H)-ylidene]ethyl phosphate. 1-Deoxy-D-xylulose 5-phosphate + Iminoglycine + Thiocarboxy-[sulfur-carrier protein] <=> 2-[(2R,5Z)-2-Carboxy-4-methylthiazol-5(2H)-ylidene]ethyl phosphate + Sulfur-carrier protein + 2 H2O (R10247, EC 2.8.1.10). Catalysed by thiazole synthase: AU14_08500.
  Thiamin diphosphate => Thiamin triphosphate. Thiamin diphosphate + ADP <=> Thiamin triphosphate + AMP (R11319, EC 2.7.4.3). Catalysed by adenylate kinase: AU14_09645.
  Thiamine => 4-Amino-5-hydroxymethyl-2-methylpyrimidine + 5-(2-Hydroxyethyl)-4-methylthiazole. Thiamine + H2O <=> 4-Amino-5-hydroxymethyl-2-methylpyrimidine + 5-(2-Hydroxyethyl)-4-methylthiazole + H+ (R02133, EC 3.5.99.2). Catalysed by thiaminase (transcriptional activator TenA): AU14_05450.
  4-Amino-5-aminomethyl-2-methylpyrimidine => 4-Amino-5-hydroxymethyl-2-methylpyrimidine. 4-Amino-5-aminomethyl-2-methylpyrimidine + H2O <=> 4-Amino-5-hydroxymethyl-2-methylpyrimidine + Ammonia (R09993, EC 3.5.99.2). Catalysed by thiaminase (transcriptional activator TenA): AU14_05450.
  [Enzyme]-cysteine + L-Cysteine => [Enzyme]-S-sulfanylcysteine. [Enzyme]-cysteine + L-Cysteine <=> [Enzyme]-S-sulfanylcysteine + L-Alanine (R07460, EC 2.8.1.7). Catalysed by cysteine desulfurase: AU14_03125.
